L-alanine degradation via dehydrogenase pathway in Nonomuraea solani

Class: Amino-acid degradation. Proteins placed by automatic annotation (unreviewed entries).

Sub-pathway: NH(3) and pyruvate from L-alanine
Step 1 of 1: alanine dehydrogenase (EC 1.4.1.1). Genes: SAMN05444920_103690 (A0A1H6BW78), SAMN05444920_105554 (A0A1H6DJY4)
  L-alanine + NAD(+) + H2O = pyruvate + NH4(+) + NADH + H(+) [RHEA:18405]
